Pathway: Pentose and glucuronate interconversions - Kosakonia styphnolobii
KEGG pathway ksy00040
Organism: Kosakonia styphnolobii (Prokaryotes > Bacteria > Enterobacteria > Kosakonia)
Projected from a reference pathway through KEGG orthologs, so not all of it need apply to this organism.
Only part of this genome's gene assignments is listed here.
Class: Metabolism > Carbohydrate metabolism

Reactions:
  UDP-glucose <=> UDP-glucuronate. UDP-glucose + H2O + 2 NAD+ <=> UDP-glucuronate + 2 NADH + 2 H+ (R00286, EC 1.1.1.22). Catalysed by UDPglucose 6-dehydrogenase: ugd (Q5705_03655).
  D-Xylulose <=> D-Xylulose 5-phosphate. ATP + D-Xylulose <=> ADP + D-Xylulose 5-phosphate (R01639, EC 2.7.1.17). Catalysed by xylulokinase: xylB (Q5705_04735), xylB (Q5705_05995).
  L-Xylulose <=> L-Xylulose 1-phosphate. ATP + L-Xylulose <=> ADP + L-Xylulose 1-phosphate (R01902, EC 2.7.1.5). Catalysed by rhamnulokinase: rhaB (Q5705_18585).
  L-Xylulose 1-phosphate <=> Glycerone phosphate + Glycolaldehyde (R01785, EC 4.1.2.19). Catalysed by rhamnulose-1-phosphate aldolase: rhaD (Q5705_18595).
  2-Dehydro-3-deoxy-D-gluconate <=> (4S)-4,6-Dihydroxy-2,5-dioxohexanoate. 2-Dehydro-3-deoxy-D-gluconate + NAD+ <=> (4S)-4,6-Dihydroxy-2,5-dioxohexanoate + NADH + H+ (R01542, EC 1.1.1.127). Catalysed by 2-dehydro-3-deoxy-D-gluconate 5-dehydrogenase: kduD (Q5705_00790), kduD (Q5705_16915).
  D-Ribulose <=> D-Ribulose 5-phosphate. ATP + D-Ribulose <=> ADP + D-Ribulose 5-phosphate (R01526, EC 2.7.1.16). Catalysed by L-ribulokinase: araB (Q5705_12910).
  L-Arabinose <=> L-Ribulose (R01761, EC 5.3.1.4). Catalysed by L-arabinose isomerase: araA (Q5705_12915).
  L-Ribulose <=> L-Ribulose 5-phosphate. ATP + L-Ribulose <=> ADP + L-Ribulose 5-phosphate (R02439, EC 2.7.1.16). Catalysed by L-ribulokinase: araB.
